Organism: Physcomitrella patens
Source: MossCyc enzyme list, placed on PMN pathways by enzyme name (computationally predicted pathway/genome database)

Reaction steps:
1. UDP-α-D-glucose + sulfite + H+ => UDP-α-D-sulfoquinovopyranose + H2O (EC 3.13.1.1)
   enzyme: UDP-sulfoquinovose synthase, encoded by Pp3c10_9630
2. UDP-α-D-sulfoquinovopyranose + a 1,2-diacyl-sn-glycerol => a 1,2-diacyl-3-(6-sulfo-α-D-quinovosyl)-sn-glycerol + UDP + H+ (EC 2.4.1)
   enzyme: sulfoquinovosyldiacylglycerol synthase, encoded by Pp3c15_4410, Pp3c9_8520

Genes (3): Pp3c10_9630, Pp3c15_4410, Pp3c9_8520

Pathway name: sulfoquinovosyl diacylglycerol biosynthesis

Identifier: PWYQT-4427
Synonyms: SQDG biosynthesis
Pathway class: Fatty Acid and Lipid Biosynthesis
Evidence in the reference record: computational

Summary (from the reference record of this pathway):
Photosynthetic membranes, such as plant chloroplast membranes, need a certain amount of anionic lipids for their proper function. These anionic lipids can be either provided as phospholipids (i.e. phosphatidylglycerol) or sulfolipids (i.e. sulfoquinovosyldiacylglycerol or SQDG). SQDG is also classified as a glycolipid. However the characteristic structure of SQDG is the unique head group constituent sulfoquinovose, which is a derivative of glucose where 6-hydroxy is replaced by sulfonate. The synthesis of SQDG is not crucial under normal growth condition. It only becomes important when phosphate is limited[PMID 9465123]. Under such conditions, the increase of SQDG levels compensates the decrease of phospholipids and ensures a constant proportion of anionic lipids in chloroplast membranes [PMID 14675442].
